Cell wall organisation > hemicellulose > xylan > biosynthesis > glucuronosyltransferase activities > glucuronoxylan glucuronosyltransferase (IRX7)
Oropetium thomaeum, MapMan bin assignment (PLAZA 5.0)

Identifier: 21.2.2.1.2.2
Parent bin: Cell wall organisation > hemicellulose > xylan > biosynthesis > glucuronosyltransferase activities

Genes assigned to this bin (1):
- Ot_Chr4_g21310
